gibberellin biosynthesis II (early C-3 hydroxylation)

Organism: Cannabis sativa Purple Kush
Source: Csativa_pkCyc enzyme list, placed on PMN pathways by enzyme name (computationally predicted pathway/genome database)

Reactions in order:
1. gibberellin A12 + 2-oxoglutarate + dioxygen => gibberellin A14 + succinate + CO2 (EC 1.14.11; RXN-6544)
   no enzyme is linked to this step in the database
2. gibberellin A14 + dioxygen + 2-oxoglutarate => gibberellin A37 + CO2 + succinate (EC 1.14.11; RXN-7589)
   enzyme: (gibberellin-14), 2-oxoglutarate:oxygen oxidoreductase, encoded by PK11463.1
3. gibberellin A15 (open lactone form) + 2-oxoglutarate + dioxygen => gibberellin A37 + succinate + CO2 (EC 1.14.11; RXN-6522)
   no enzyme is linked to this step in the database
4. gibberellin A37 + 2-oxoglutarate + dioxygen => gibberellin A36 + succinate + CO2 + H2O (EC 1.14.11; RXN-7590)
   no enzyme is linked to this step in the database
   follows step 2
5. gibberellin A36 + dioxygen + 2-oxoglutarate + NADP+ => gibberellin A4 + succinate + 2 CO2 + NADPH (EC 1.14.11; RXN-7591)
   enzyme: (gibberellin-36), 2-oxoglutarate:oxygen oxidoreductase, encoded by PK11463.1

Genes (1): PK11463.1

Identifier: PWY-5036
Pathway class: Gibberellin biosynthesis
Linked pathways: gibberellin A15 (open lactone form) -> gibberellin biosynthesis I (non C-3, non C-13 hydroxylation); gibberellin A12 -> GA12 biosynthesis
Evidence in the reference record: experimental
References: PMID 2236013

Summary (from the reference record of this pathway):
General information: At the time of this review, 136 fully characterized gibberellins (starting with GA1 [PMID 5638147]) have been identified in more than a hundred vascular plant species, seven bacteria and seven fungi [PMID 11986764]. Of these gibberellins only a few have biological activity. Many of the GAs identified early in the history of the discovery of these hormones are the ones which possess the highest biological activity. These include GA1, GA3, GA4, GA5, GA6 and GA7. GA1 is the most active GA for stem elongation in Zea mays and Pisum sativum, while GA4 is the most active GA in Cucurbitaceae and in Arabidopsis thaliana. GA3 (gibberellic acid), on the other hand, has been identified in more than 40 plants and is the major GA in the fungus Gibberella fujikuroi. GA3 is used commercially to promote seed germination, stem elongation and fruit growth. In Lolium, GA5 and GA6 have been shown to enhance flowering, whilst GA1 and GA4 enhanced stem elongation [PMID 12475622]. Gibberellins are diterpenes which, in higher plants, are synthesized in the plastids from glyceraldehyde-3-phosphate and pyruvate via the isopentenyl diphosphate (IPP). They all have either 19 or 20 carbon units grouped into either four or five ring systems (see C20 skeleton and C19 skeleton, respectively). The fifth ring is a lactone ring. GAs containing a tetracyclic ent-gibberellane structure (C20 skeleton) are called C20-GAs, whereas GAs containing a pentacyclic 20-nor-ent-gibberellane structure (C19 skeleton) are called C19-GAs. C20-GAs do not usually have biological activity but can be metabolized to active C19-GAs (note that not all C19-GAs are bioactive). Gibberellins are believed to be synthesized in young tissues of the shoot and also the developing seed. It is uncertain whether young root tissues also produce gibberellins. There is also some evidence that leaves may be the source of some biosynthesis. Active gibberellins show many physiological effects, each depending on the type of gibberellin present as well as the species of plant. Some of the physiological processes stimulated by gibberellins are: i) stimulation of stem elongation by stimulating cell division and elongation, ii) stimulation of bolting/flowering in response to long days, iii) interruption of seed dormancy in plants requiring stratification or light to induce germination, iv) stimulation of enzyme production (α-amylases) in germinating cereal grains for mobilization of seed reserves, v) induction of maleness in dioecious flowers (sex expression), vi) parthenocarpic (seedless) fruit development, and vii) delay of senescence in leaves and citrus fruits. Certain commercial chemicals which are used to stunt growth do so in part because they block the synthesis of gibberellins. Some of these chemicals are phosphon D, amo-1618, cycocel, ancymidol and paclobutrazol (more inhibitors of GA biosynthesis can be found in ). During active growth, the plant will maintain gibberellin homeostasis by metabolizing most gibberellins by rapid hydroxylation to inactive conjugates. Active gibberellin A3 is degraded much slower which helps to explain the symptoms observed in the disease bakanae caused by the rice pathogen Gibberella fujikuroi. This pathogen produces large amounts of GA3 which it secretes. Inactive conjugates might be stored or translocated via the phloem and xylem before their release (activation) at the proper time and in the proper tissue. This pathway: GA12, the first true gibberellin is synthesized in plastids (see GA12 biosynthesis). It is then further oxidized in the cytosol to a wide range of gibberellins. Depending on the sequence of hydroxylation at the 3β- and 13-positions, parallel pathways branch from GA12 to the C19-GAs, the number and prevalence of these branch pathways varying from species to species. The presence of the early C3-hydroxylation branch pathway, a pathway originating from GA12 and leading to the hydroxylated C19 GA4 via formation of GA14 has been demonstrated in particular in the developing seedlings and endosperm of the pumpkin Cucurbita maxima [PMID 6126862, 9286114]. It was also shown that GA15 could be the subject of C3-hydroxylation, thereby linking the C-3 hydroxylation pathway to the gibberellin biosynthesis I (non C-3, non C-13 hydroxylation). Enzymes: The reactions of this pathway are catalyzed by 2-oxoglutarate-dependent dioxygenases. The first enzyme, gibberellin 3β-hydroxylase catalyzes the hydroxylation of the C-3 carbon of GA12 or GA15. These enzymes generally have broad spectrum of substrates and do not therefore specifically catalyze the early C-3 hydroxylation but also the 3β-hydroxylation reactions of late C-3 hydroxylation pathways. (Note: one pumpkin enzyme encoded by G-9087, however, was shown to specifically catalyze the late C-3 hydroxylation of GA9 to GA4). Gibberellin 20-oxidase, catalyzes the removal of C-20, thereby forming the C19-skeleton in GA4. This enzyme performs the sequential oxidation of C-20 to the alcohol and aldehyde, followed by the removal of the C atom through formation of the 4, 10-lactone ring. The alcohol intermediates (GA15 and GA37) must be in their open lactone form (free alcohol) to be catalyzed by the enzyme. Those gibberellins are however extracted from plants in their closed δ-lactone form (gibberellin A15 (closed lactone form) and gibberellin A37 (closed lactone form)) which is no longer oxidized by GA20-oxidases. Although it is not certain whether this form occurs naturally in planta or is an artifact of the extraction procedure, it is interesting to note that spinach cell-free extracts contain an enzyme able to catalyze the conversion of the δ-lactone form to some free alcohol forms.
